Glycine biosynthesis in Gloeothece verrucosa PCC 7822

Class: Amino-acid biosynthesis. Proteins placed by automatic annotation (unreviewed entries).

Sub-pathway: glycine from L-serine
Step 1 of 1: glycine hydroxymethyltransferase (EC 2.1.2.1). Genes: glyA (Cyan7822_1465, E0UJV0)
  (6R)-5,10-methylene-5,6,7,8-tetrahydrofolate + glycine + H2O = (6S)-5,6,7,8-tetrahydrofolate + L-serine [RHEA:15481]
